A KEGG organism pathway
Organism: Chlamydia pecorum PV3056/3 (Prokaryotes > Bacteria > Chlamydiota > Chlamydia)
Derived from the reference map by orthology, which does not show that the pathway is active here.

## Interactions and regulation (reference wiring, genes placed by orthology)
Key: -> activation, -| inhibition, => induced expression, =| repressed expression, --- binding, -+- dissociation, ..> indirect effect, -/- lost interaction, ... state change.
lpxA -> KDO2-lipid A

## Genes
CPE1_0366: N-acetylmuramoyl-L-alanine amidase [K01448; EC 3.5.1.28]
CPE1_0754: serine proteinase [K04771; EC 3.4.21.107]
lpxA (CPE1_0093): acyl-[acyl-carrier-protein]--UDP-N-acetylglucosamine O-acyltransferase [K00677; EC 2.3.1.129]

Name of this pathway: Cationic antimicrobial peptide (CAMP) resistance - Chlamydia pecorum PV3056/3
KEGG pathway cpeo01503
Class: Human Diseases > Drug resistance: antimicrobial

Cationic antimicrobial peptides (CAMPs) play an important role in host defense against microbial infection and are key components of the innate immune response. These are found among all classes of life ranging from prokaryotes to humans. In addition to the natural peptides, thousands of synthetic variants have been produced. CAMPs weaken the integrity of the bacterial inner and outer membranes and subsequently kill bacterial cells. On the other hand, bacteria have developed a number of mechanisms against CAMPs. These resistance mechanisms include decreased affinity to CAMPs by substitution of anionic cell surface constituents with cationic molecules; biosynthesis and crosslinking of cell envelope components; external trapping mechanisms that bind or neutralize the CAMPs by direct secretion of proteins, or the release of CAMPs binding molecules from the host cell surface; membrane efflux pumps; and production of peptidases.
